Dimethylallyl diphosphate biosynthesis in Aspergillus fischeri NRRL 181

Class: Isoprenoid biosynthesis. Proteins placed by automatic annotation (unreviewed entries).

Sub-pathway: dimethylallyl diphosphate from isopentenyl diphosphate
Step 1 of 1: isopentenyl-diphosphate Delta-isomerase (EC 5.3.3.2). Genes: NFIA_056850 (A1DNG5)
  isopentenyl diphosphate = dimethylallyl diphosphate [RHEA:23284]
